Organism: Hyunsoonleella pacifica. Proteins placed by automatic annotation (unreviewed entries).

Sub-pathway: 1,4-dihydroxy-2-naphthoate from chorismate
Step 2 of 7: 2-succinyl-5-enolpyruvyl-6-hydroxy-3-cyclohexene-1-carboxylic-acid synthase (EC 2.2.1.9). Genes: menD (EYD46_01825, A0A4Q9FSA3)
  isochorismate + 2-oxoglutarate + H(+) = 5-enolpyruvoyl-6-hydroxy-2-succinyl-cyclohex-3-ene-1-carboxylate + CO2 [RHEA:25593]
Step 6 of 7: 1,4-dihydroxy-2-naphthoyl-CoA synthase (EC 4.1.3.36). Genes: menB (EYD46_05800, A0A4Q9FQN3)
  2-succinylbenzoyl-CoA + H(+) = 1,4-dihydroxy-2-naphthoyl-CoA + H2O [RHEA:26562]

Pathway: 1,4-dihydroxy-2-naphthoate biosynthesis (quinol/quinone metabolism) in Hyunsoonleella pacifica.
